Organism: Luteibacter pinisoli. Proteins placed by automatic annotation (unreviewed entries).

Sub-pathway: CoA from (R)-pantothenate
Step 1 of 5: pantothenate kinase (EC 2.7.1.33). Genes: coaX (FIV34_04065, A0A4Y5Z1Y8)
  (R)-pantothenate + ATP = (R)-4'-phosphopantothenate + ADP + H(+) [RHEA:16373]
Step 3 of 5: phosphopantothenoylcysteine decarboxylase (EC 4.1.1.36); phosphopantothenate--cysteine ligase (CTP) (EC 6.3.2.5). Genes: coaBC (FIV34_19750, A0A4Y5ZB40)
  N-[(R)-4-phosphopantothenoyl]-L-cysteine + H(+) = (R)-4'-phosphopantetheine + CO2 [RHEA:16793]
  (R)-4'-phosphopantothenate + L-cysteine + CTP = N-[(R)-4-phosphopantothenoyl]-L-cysteine + CMP + diphosphate + H(+) [RHEA:19397]
Step 4 of 5: pantetheine-phosphate adenylyltransferase (EC 2.7.7.3). Genes: coaD (FIV34_15860, A0A4Y5Z8Z6)
  (R)-4'-phosphopantetheine + ATP + H(+) = 3'-dephospho-CoA + diphosphate [RHEA:19801]
Step 5 of 5: dephospho-CoA kinase (EC 2.7.1.24). Genes: coaE (FIV34_05980, A0A4Y5Z0S6)
  3'-dephospho-CoA + ATP = ADP + CoA + H(+) [RHEA:18245]

Pathway: coenzyme A biosynthesis (cofactor biosynthesis) in Luteibacter pinisoli.
